L-valine biosynthesis in Nocardia terrae

Class: Amino-acid biosynthesis. Proteins placed by automatic annotation (unreviewed entries).

Sub-pathway: L-valine from pyruvate
Step 1 of 4: acetolactate synthase (EC 2.2.1.6). Genes: GPX89_00545 (A0A7K1UNI3), GPX89_01730 (A0A7K1UNP1), ilvN (GPX89_04195, A0A7K1UQ17), GPX89_04190 (A0A7K1UQ19), GPX89_22725 (A0A7K1V1M4), iolD (GPX89_27270, A0A7K1V353), gcl (GPX89_28990, A0A7K1V3S0)
  2 pyruvate + H(+) = (2S)-2-acetolactate + CO2 [RHEA:25249]
Step 2 of 4: ketol-acid reductoisomerase (NADP(+)) (EC 1.1.1.86); ketol-acid reductoisomerase [NAD(P)(+)] (EC 1.1.1.383). Genes: ilvC (GPX89_04200, A0A7K1UQ40)
  (2R)-2,3-dihydroxy-3-methylbutanoate + NADP(+) = (2S)-2-acetolactate + NADPH + H(+) [RHEA:22068]
  (2R,3R)-2,3-dihydroxy-3-methylpentanoate + NADP(+) = (S)-2-ethyl-2-hydroxy-3-oxobutanoate + NADPH + H(+) [RHEA:13493]
Step 3 of 4: dihydroxy-acid dehydratase (EC 4.2.1.9). Genes: ilvD (GPX89_04180, A0A7K1UQ25), ilvD (GPX89_27215, A0A7K1V2R5)
  (2R)-2,3-dihydroxy-3-methylbutanoate = 3-methyl-2-oxobutanoate + H2O [RHEA:24809]
  (2R,3R)-2,3-dihydroxy-3-methylpentanoate = (S)-3-methyl-2-oxopentanoate + H2O [RHEA:27694]
Step 4 of 4: branched-chain-amino-acid transaminase (EC 2.6.1.42). Genes: GPX89_34155 (A0A7K1V844)
  L-valine + 2-oxoglutarate = 3-methyl-2-oxobutanoate + L-glutamate [RHEA:24813]
  L-isoleucine + 2-oxoglutarate = (S)-3-methyl-2-oxopentanoate + L-glutamate [RHEA:24801]
  L-leucine + 2-oxoglutarate = 4-methyl-2-oxopentanoate + L-glutamate [RHEA:18321]
